MapMan bin: RNA processing > organelle machinery > pre-RNA splicing > plastidial RNA splicing > CFM-type splicing factor families > CRS2-CAF splicing factor complexes > component CAF
Species: Cucumis sativus
Database: MapMan bin assignment (MapMan store resource 536)
Identifier: 16.6.1.1.1.2.2
Parent bin: RNA processing > organelle machinery > pre-RNA splicing > plastidial RNA splicing > CFM-type splicing factor families > CRS2-CAF splicing factor complexes

Genes assigned to this bin (2):
- csav3_2g002040
- csav3_5g031420
